O-Antigen repeat unit biosynthesis - Bacillus carboniphilus
KEGG pathway bcao00542
Organism: Bacillus carboniphilus (Prokaryotes > Bacteria > Bacilli > Bacillus)
Genes are placed on KEGG's reference pathway by orthology. The organism may not use every step.
Class: Metabolism > Glycan biosynthesis and metabolism

O-antigen is a repetitive glycan polymer synthesized as the most variable part in the lipopolysaccharide (LPS) biosynthesis (map00541). Structural diversity of O-antigen repeat units results from genetic diversity as summarized here for completely sequenced Escherichia coli genomes, many of which are for pathogenic strains.

Genes:
* LC087_11475: MraY family glycosyltransferase [K02851; EC 2.7.8.33, 2.7.8.35]
* LC087_11695: MraY family glycosyltransferase [K02851; EC 2.7.8.33, 2.7.8.35]
